AMP biosynthesis via salvage pathway in Corynebacterium variabile

Class: Purine metabolism. Proteins placed by automatic annotation (unreviewed entries).

Sub-pathway: AMP from ADP
Step 1 of 1: adenylate kinase (EC 2.7.4.3). Genes: adk (CVAR292_00220, A0A125T567)
  AMP + ATP = 2 ADP [RHEA:12973]

Sub-pathway: AMP from adenine
Step 1 of 1: adenine phosphoribosyltransferase (EC 2.4.2.7). Genes: apt (CVAR292_00857, A0A0X2NLB7)
  AMP + diphosphate = 5-phospho-alpha-D-ribose 1-diphosphate + adenine [RHEA:16609]
